Organism: Equus caballus

Ligands in cell-cell communication lists:
- UTS2: listed by ConnectomeDB2025; inferred from the human pair; PMID 10499587, 10581185, 11976263, 12238917, 14550283, 15852036
- UTS2B: listed by ConnectomeDB2025; inferred from the human pair; PMID 14550283

Receptor: UTS2R